Organism: Saccharum spontaneum
Source: WildsugarcaneCyc enzyme list, placed on PMN pathways by enzyme name (computationally predicted pathway/genome database)

Reaction steps:
1. 5-phospho-α-D-ribose 1-diphosphate + L-glutamine + H2O => 5-phospho-β-D-ribosylamine + diphosphate + L-glutamate (EC 2.4.2.14)
   enzyme: amidophosphoribosyltransferase, encoded by SSPON.07G0000040-1A, SSPON.07G0000040-1P, SSPON.07G0000040-2C, SSPON.07G0000040-3D, SSPON.07G0000040-2P
2. 5-phospho-β-D-ribosylamine + ATP + glycine => H+ + ADP + phosphate + N1-(5-phospho-β-D-ribosyl)glycinamide (EC 6.3.4.13)
   no enzyme is linked to this step in the database
3. an N10-formyltetrahydrofolate + N1-(5-phospho-β-D-ribosyl)glycinamide => a tetrahydrofolate + N2-formyl-N1-(5-phospho-β-D-ribosyl)glycinamide + H+ (EC 2.1.2.2)
   enzyme: phosphoribosylglycinamide formyltransferase, encoded by SSPON.05G0011260-1A, SSPON.03G0012520-2B, SSPON.05G0011260-2B, SSPON.03G0022290-2B, SSPON.05G0011260-3C, SSPON.05G0011260-4D
4. ATP + N2-formyl-N1-(5-phospho-β-D-ribosyl)glycinamide + L-glutamine + H2O => H+ + L-glutamate + ADP + phosphate + 2-(formamido)-N1-(5-phospho-β-D-ribosyl)acetamidine (EC 6.3.5.3)
   enzyme: phosphoribosylformylglycinamide synthetase, encoded by SSPON.01G0026970-1A, SSPON.01G0026980-1A, SSPON.01G0026970-2D, SSPON.05G0022050-1B, SSPON.05G0022050-1P, SSPON.05G0022050-2D
5. ATP + 2-(formamido)-N1-(5-phospho-β-D-ribosyl)acetamidine => H+ + ADP + phosphate + 5-amino-1-(5-phospho-β-D-ribosyl)imidazole (EC 6.3.3.1)
   enzyme: phosphoribosylformylglycinamide cyclo-ligase, encoded by SSPON.07G0015670-1A, SSPON.07G0024870-1B, SSPON.07G0015670-2B, SSPON.07G0024870-2C, SSPON.07G0015670-3C, SSPON.07G0024870-3D, SSPON.07G0015670-4D

Genes (24): SSPON.07G0000040-1A, SSPON.07G0000040-1P, SSPON.07G0000040-2C, SSPON.07G0000040-3D, SSPON.07G0000040-2P, SSPON.05G0011260-1A, SSPON.03G0012520-2B, SSPON.05G0011260-2B, SSPON.03G0022290-2B, SSPON.05G0011260-3C, SSPON.05G0011260-4D, SSPON.01G0026970-1A, SSPON.01G0026980-1A, SSPON.01G0026970-2D, SSPON.05G0022050-1B, SSPON.05G0022050-1P, SSPON.05G0022050-2D, SSPON.07G0015670-1A, SSPON.07G0024870-1B, SSPON.07G0015670-2B, SSPON.07G0024870-2C, SSPON.07G0015670-3C, SSPON.07G0024870-3D, SSPON.07G0015670-4D

Pathway name: 5-aminoimidazole ribonucleotide biosynthesis I

Identifier: PWY-6121
Pathway class: 5-Aminoimidazole Ribonucleotide Biosynthesis
Part of: superpathway of purine nucleotides de novo biosynthesis I
Linked pathways: glycine -> glycine biosynthesis I; 5-amino-1-(5-phospho-β-D-ribosyl)imidazole -> inosine-5'-phosphate biosynthesis I
Evidence in the reference record: experimental

Summary (from the reference record of this pathway):
5-amino-1-(5-phospho-β-D-ribosyl)imidazole (AIR) is a key intermediate in the biosynthesis of purine nocleotides and thiamine. It is synthesized from 5-phospho-α-D-ribose 1-diphosphate (PRPP) in 5 steps, catalyzed by the enzymes amidophosphoribosyl transferase, phosphoribosylamine-glycine ligase, phosphoribosylglycinamide formyltransferase, phosphoribosylformylglycinamide synthetase and phosphoribosylformylglycinamide cyclo-ligase. The pathway is highly conserved among organisms, but its regulation and the organization of the genes encoding the enzymes vary. Regulation of the pathway has been well studied in microbes such as Escherichia coli, Bacillus subtilis and Saccharomyces cerevisiae, but little is known about its regulation in higher eukaryotes [PMID 8938402]. Some organisms, such as the mycoplasmas, do not biosynthesize purine and pyrimidine bases de novo and must rely on salvage pathways [PMID 11737647].
